Organism: Metschnikowia aff. pulcherrima. Proteins placed by automatic annotation (unreviewed entries).

Member: deoxyhypusine monooxygenase (EC 1.14.99.29). Genes: MPUL0D01000 (METSCH_D01000, A0A4P6XNV8)
  [eIF5A protein]-deoxyhypusine + AH2 + O2 = [eIF5A protein]-hypusine + A + H2O [RHEA:14101]

Pathway: eIF5A hypusination (protein modification) in Metschnikowia aff. pulcherrima.
